A KEGG organism pathway
Organism: Iamia majanohamensis (Prokaryotes > Bacteria > Actinomycetota > Iamia)
The steps and any description are KEGG's general ones. This genome's genes are matched to them by orthology.

Reactions
Obtusifoliol => 4alpha-Methyl-5alpha-ergosta-8,14,24(28)-trien-3beta-ol. Obtusifoliol + 3 [Reduced NADPH---hemoprotein reductase] + 3 Oxygen <=> 4alpha-Methyl-5alpha-ergosta-8,14,24(28)-trien-3beta-ol + Formate + 3 [Oxidized NADPH---hemoprotein reductase] + 4 H2O (R05731, EC 1.14.14.154). Catalysed by sterol 14alpha-demethylase: PO878_16000.
Lanosterol => 4,4-Dimethyl-5alpha-cholesta-8,14,24-trien-3beta-ol. Lanosterol + 3 [Reduced NADPH---hemoprotein reductase] + 3 Oxygen <=> 4,4-Dimethyl-5alpha-cholesta-8,14,24-trien-3beta-ol + Formate + 3 [Oxidized NADPH---hemoprotein reductase] + 4 H2O (R05640, EC 1.14.14.154). Catalysed by sterol 14alpha-demethylase: PO878_16000.
Lanosterol => 4,4-Dimethyl-5alpha-cholesta-8,14,24-trien-3beta-ol. Lanosterol + 6 Reduced ferredoxin + 6 H+ + 3 Oxygen <=> 4,4-Dimethyl-5alpha-cholesta-8,14,24-trien-3beta-ol + Formate + 6 Oxidized ferredoxin + 4 H2O (R12323, EC 1.14.15.36). Catalysed by sterol 14alpha-demethylase: PO878_16000.

Name of this pathway: Steroid biosynthesis - Iamia majanohamensis
KEGG pathway ima00100
Class: Metabolism > Lipid metabolism
